# RNA biosynthesis > organelle machinery > RNA polymerase activities > plastid-encoded RNA polymerase (PEP) complex > PEP assembly/activity regulation

Organism: Arabidopsis thaliana
Source: MapMan bin assignment (MapMan store resource 532)

RNA biosynthesis > organelle machinery > RNA polymerase activities > plastid-encoded RNA polymerase (PEP) complex > PEP assembly/activity regulation > regulatory factor (PRIN2) (1):
PRIN2

RNA biosynthesis > organelle machinery > RNA polymerase activities > plastid-encoded RNA polymerase (PEP) complex > PEP assembly/activity regulation > regulatory factor (DG1) (1):
- DG1 (Tetratricopeptide repeat (TPR)-like superfamily protein)

RNA biosynthesis > organelle machinery > RNA polymerase activities > plastid-encoded RNA polymerase (PEP) complex > PEP assembly/activity regulation > regulatory factor (NCP/RCB) (2):
MRL7 MRL7-L

Identifier: 15.6.1.2.4
Parent bin: RNA biosynthesis > organelle machinery > RNA polymerase activities > plastid-encoded RNA polymerase (PEP) complex
Child terms with annotated genes: RNA biosynthesis > organelle machinery > RNA polymerase activities > plastid-encoded RNA polymerase (PEP) complex > PEP assembly/activity regulation > regulatory factor (PRIN2) (1); RNA biosynthesis > organelle machinery > RNA polymerase activities > plastid-encoded RNA polymerase (PEP) complex > PEP assembly/activity regulation > regulatory factor (DG1) (1); RNA biosynthesis > organelle machinery > RNA polymerase activities > plastid-encoded RNA polymerase (PEP) complex > PEP assembly/activity regulation > regulatory factor (NCP/RCB) (2)
